Clusters of the STRING functional association network
Organism: Nocardia seriolae

ubiE/COQ5 methyltransferase family, and Ribosomal RNA adenine methylase transferase, conserved site: APA94974.1, ubiG, APA99347.1, APB00259.1, APB00896.1
Mostly uncharacterized, incl. Domain of unknown function DUF2786, and Protein of unknown function DUF2505: APA97707.1, APA97708.1, APA97709.1, APA97710.1, APA97711.1, APA97712.1, APA97713.1, APA97714.1, APA97715.1, aba1, APA97717.1
Mixed, incl. Protein of unknown function DUF2505, and Short chain dehydrogenase: APA97708.1, APA97709.1, APA97710.1, APA97711.1, APA97712.1
Mixed, incl. Mycolic acid cyclopropane synthetase, and Polyketide cyclase SnoaL-like: APA97713.1, APA97714.1, APA97715.1, aba1, APA97717.1
Mixed, incl. Transcription regulator AsnC-like, and Polyamine biosynthetic process: APA96089.1, APA96403.1, APA96405.1, aguB, aguA, speE, APA96409.1, APA96418.1, APA96419.1, APA96987.1, APA97226.1, APA97227.1, APA97228.1, APA97817.1, lys1, APA97819.1, APA97820.1, APA97822.1, APA97823.1, APA97824.1, APA97825.1, mtnN, APA97914.1, APA98636.1, APA98637.1, mtnA, mtnD, mtnC, APA98756.1, rocD, APA99082.1, APA99118.1, APA99392.1, odc1, speE-2, APB00042.1, APB00374.1, APB00376.1, APB00592.1, APB00593.1, APB00820.1, APB01079.1, APB01080.1, APB01083.1, APB01084.1, APB01276.1, APB01277.1, APB01281.1, APB01326.1, APB01327.1, mtaP, APB01867.1
Mixed, incl. Polyamine biosynthetic process, and Transcription regulator AsnC-like: APA96089.1, APA96403.1, APA96405.1, aguB, aguA, speE, APA96409.1, APA96418.1, APA96419.1, APA96987.1, APA97817.1, lys1, APA97819.1, APA97820.1, APA97822.1, APA97823.1, APA97824.1, APA97825.1, mtnN, APA97914.1, APA98636.1, APA98637.1, mtnA, mtnD, mtnC, APA98756.1, rocD, APA99082.1, APA99118.1, APA99392.1, odc1, speE-2, APB00042.1, APB00374.1, APB00376.1, APB00592.1, APB00593.1, APB00820.1, APB01079.1, APB01080.1, APB01083.1, APB01084.1, APB01326.1, APB01327.1, mtaP, APB01867.1
Mixed, incl. Polyamine biosynthetic process, and Amino acid salvage: APA96089.1, APA96405.1, aguB, aguA, speE, APA96409.1, APA96418.1, APA96419.1, APA96987.1, mtnN, APA97914.1, APA98636.1, APA98637.1, mtnA, mtnD, mtnC, APA99118.1, odc1, speE-2, APB00042.1, APB00592.1, APB00593.1, APB00820.1, APB01326.1, APB01327.1, mtaP
Amino acid salvage, and Polyamine biosynthetic process: APA96405.1, aguB, aguA, APA96987.1, mtnN, APA97914.1, APA98636.1, APA98637.1, mtnA, mtnD, mtnC, odc1, speE-2, APB00042.1, mtaP
S-adenosylmethionine cycle, and Spermidine biosynthetic process: mtnN, APA98636.1, APA98637.1, mtnA, mtnD, mtnC, odc1, speE-2, APB00042.1, mtaP
S-adenosylmethionine cycle: APA98636.1, APA98637.1, mtnA, mtnD, mtnC
Mixed, incl. CoA-transferase activity, and Nitronate monooxygenase: ncd2, APA95345.1, APA95346.1, APA95347.1, APA95348.1, APA95350.1, APA95351.1, APA95360.1, gctB, gctA, APA95363.1, APA95364.1
Phosphorylase superfamily, and Spermidine biosynthetic process: mtnN, odc1, speE-2, APB00042.1, mtaP
Acyl-CoA dehydrogenase, C-terminal domain, and Geraniol degradation: APA95345.1, APA95346.1, APA95347.1, APA95348.1, APA95350.1, APA95351.1
Agmatine deiminase activity, and Purine catabolism PurC-like domain: APA96405.1, aguB, aguA, APA96987.1, APA97914.1
Carbon-nitrogen hydrolase, and Creatinase, N-terminal: APA96089.1, APA99118.1, APB00820.1, APB01326.1, APB01327.1
Mixed, incl. Helix_turn_helix ASNC type, and Polyamine transport: APA96403.1, APA97817.1, lys1, APA97819.1, APA97820.1, APA97822.1, APA97823.1, APA97824.1, APA97825.1, APA98756.1, rocD, APA99082.1, APA99392.1, APB00374.1, APB00376.1, APB01079.1, APB01080.1, APB01083.1, APB01084.1, APB01867.1
Mixed, incl. Helix_turn_helix ASNC type, and Polyamine transport: APA96403.1, APA97822.1, APA97823.1, APA97824.1, APA97825.1, APA98756.1, rocD, APA99082.1, APA99392.1, APB00374.1, APB00376.1, APB01867.1
Mixed, incl. Polyamine transport, and ABC-type polyamine transporter activity: APA96403.1, APA97822.1, APA97823.1, APA97824.1, APA97825.1, APB00374.1, APB00376.1
Helix_turn_helix ASNC type: APA98756.1, rocD, APA99082.1, APA99392.1, APB01867.1
Mixed, incl. Xenobiotic transport, and Major facilitator, sugar transporter-like: APA97226.1, APA97227.1, APA97228.1, APB01276.1, APB01277.1, APB01281.1
Mixed, incl. Alpha/beta hydrolase fold-1, and Carboxymuconolactone decarboxylase-like: pcaD, APA94274.1, pcaL, lytE, APA94607.1, APA94608.1, APA94609.1, APA94610.1, cheR, APA95141.1, APA95142.1, dehH, APA95144.1, APA95145.1, APA95146.1, APA95147.1, APA95280.1, APA95281.1, APA95405.1, APA95406.1, ybfF, APA96428.1, APA96552.1, APA96752.1, APA96904.1, APA97175.1, APA97176.1, APA97177.1, APA97178.1, APA97180.1, APA97181.1, APA97182.1, APA97419.1, APA97750.1, APA97892.1, APA98023.1, APA98024.1, APA98556.1, APA98798.1, mhpC, APA98824.1, APA99146.1, APA99318.1, APA99447.1, APA99623.1, APA99919.1, APA99920.1, APA99921.1, APA99922.1, APA99959.1, pip, APB01432.1, APB01433.1, APB01434.1, APB01435.1, APB01436.1, APB01437.1, APB01453.1
Mixed, incl. Alpha/beta hydrolase fold-1, and Carboxymuconolactone decarboxylase-like: pcaD, APA94274.1, pcaL, lytE, APA94607.1, APA94608.1, APA94609.1, APA94610.1, cheR, APA95141.1, APA95142.1, dehH, APA95144.1, APA95145.1, APA95146.1, APA95147.1, APA95280.1, APA95281.1, APA95405.1, APA95406.1, ybfF, APA96428.1, APA96552.1, APA96752.1, APA96904.1, APA97419.1, APA97750.1, APA97892.1, APA98023.1, APA98024.1, APA98556.1, APA98798.1, mhpC, APA98824.1, APA99146.1, APA99318.1, APA99447.1, APA99623.1, APA99919.1, APA99920.1, APA99921.1, APA99922.1, APA99959.1, APB01432.1, APB01433.1, APB01434.1, APB01435.1, APB01436.1, APB01437.1, APB01453.1
Mixed, incl. Alpha/beta hydrolase fold-1, and Carboxymuconolactone decarboxylase-like: pcaD, APA94274.1, pcaL, lytE, APA94607.1, APA94608.1, APA94609.1, APA94610.1, APA95280.1, APA95281.1, APA95405.1, APA95406.1, ybfF, APA96428.1, APA96552.1, APA96752.1, APA96904.1, APA97419.1, APA97750.1, APA97892.1, APA98023.1, APA98024.1, APA98556.1, APA98798.1, mhpC, APA98824.1, APA99146.1, APA99318.1, APA99447.1, APA99623.1, APA99919.1, APA99920.1, APA99921.1, APA99922.1, APA99959.1, APB01432.1, APB01433.1, APB01434.1, APB01435.1, APB01436.1, APB01437.1, APB01453.1
Alpha/beta hydrolase fold-1, and Carboxymuconolactone decarboxylase-like: pcaD, APA94274.1, pcaL, lytE, APA94607.1, APA94608.1, APA94609.1, APA94610.1, APA95280.1, APA95281.1, APA95405.1, APA95406.1, ybfF, APA96428.1, APA96552.1, APA96752.1, APA96904.1, APA97419.1, APA97750.1, APA97892.1, APA98023.1, APA98024.1, APA98556.1, APA98798.1, mhpC, APA98824.1, APA99146.1, APA99318.1, APA99447.1, APA99623.1, APA99919.1, APA99920.1, APA99921.1, APA99922.1, APA99959.1, APB01453.1
Alpha/beta hydrolase fold-1, and Heme catabolic process: pcaD, APA94274.1, pcaL, APA95280.1, APA95281.1, APA95405.1, APA95406.1, ybfF, APA96428.1, APA96552.1, APA96752.1, APA96904.1, APA97419.1, APA97750.1, APA97892.1, APA98023.1, APA98024.1, APA98556.1, APA98798.1, mhpC, APA98824.1, APA99146.1, APA99318.1, APA99447.1, APA99623.1, APA99959.1, APB01453.1
Alpha/beta hydrolase fold-1: pcaD, APA94274.1, pcaL, ybfF, APA96428.1, APA96552.1, APA96752.1, APA96904.1, APA97419.1, APA97750.1, APA97892.1, APA98556.1, APA98798.1, mhpC, APA98824.1, APA99146.1, APA99318.1, APA99447.1, APA99623.1, APA99959.1, APB01453.1
Serine aminopeptidase, S33, and Alpha/beta hydrolase family: APA94274.1, APA96428.1, APA96752.1, APA96904.1, APA97750.1, APA97892.1, APA98556.1, APA98798.1, mhpC, APA99623.1, APA99959.1, APB01453.1
Serine aminopeptidase, S33, and Epoxide hydrolase-like: APA96428.1, APA96752.1, APA97750.1, APA98798.1, APA99623.1
Carboxymuconolactone decarboxylase-like, and Degradation of aromatic compounds: APA96552.1, APA97419.1, APA98824.1, APA99146.1, APA99447.1
CoA-transferase activity, and Nitronate monooxygenase: APA95360.1, gctB, gctA, APA95363.1, APA95364.1
Mixed, incl. Cytochrome c-like domain, and Cysteine-type peptidase activity: lytE, APA94607.1, APA94608.1, APA94609.1, APA94610.1
Mixed, incl. Bacteriocin-protection, YdeI or OmpD-Associated, and Dolichyl-phosphate-mannose-protein mannosyltransferase: APB01433.1, APB01434.1, APB01435.1, APB01436.1, APB01437.1
Mixed, incl. Delta(3,5)-Delta(2,4)-dienoyl-CoA isomerase Ech1-like, and Alpha/beta hydrolase fold: APA95142.1, dehH, APA95144.1, APA95145.1, APA95146.1
Mixed, incl. Peptidase S33: APA97175.1, APA97176.1, APA97177.1, APA97178.1, pip
Mixed, incl. Sulfite exporter TauE/SafE, and PmbA/TldA metallopeptidase domain 1: lnt, APA99053.1, APA99054.1, APA99055.1, APA99056.1, APA99058.1, APA99061.1, APA99062.1, APA99063.1, APA99064.1, APA99065.1, APA99066.1, APA99067.1, APA99655.1
Mixed, incl. PmbA/TldA metallopeptidase domain 1, and Trypsin-like peptidase domain: APA99062.1, APA99063.1, APA99064.1, APA99065.1, APA99066.1, APA99067.1
Mixed, incl. Alkaloid metabolic process, and Apolipoprotein N-acyltransferase: lnt, APA99053.1, APA99054.1, APA99055.1, APA99056.1
Mixed, incl. Porphyrin and chlorophyll metabolism, and Cytochrome complex assembly: ccsB, APA94208.1, APA94209.1, APA94210.1, APA94211.1, hemL, APA94214.1, APA94215.1, APA94216.1, APA94217.1, APA94218.1, hemB, APA94220.1, APA94222.1, hemC, hemA, rex, APA94226.1, APA94227.1, cobM, cobF, bluB, hemD, APA96213.1, cbiB, APA97161.1, APA97162.1, APA97163.1, APA97164.1, APA97165.1, APA97166.1, APA97167.1, cobP, cobS, APA98853.1, hemH, cobN, APA99083.1, cobA, APA99090.1, cobL, APA99875.1, hemE, cysG, cobB, cobO, chlD, APB00393.1, APB00395.1, cobQ, mmaB, APB01332.1
Porphyrin and chlorophyll metabolism, and Cytochrome complex assembly: ccsB, APA94208.1, APA94209.1, APA94210.1, APA94211.1, hemL, hemB, APA94222.1, hemC, hemA, rex, APA94226.1, APA94227.1, cobM, cobF, bluB, hemD, APA96213.1, cbiB, APA97161.1, APA97162.1, APA97163.1, APA97164.1, APA97165.1, APA97166.1, APA97167.1, cobP, cobS, hemH, cobN, APA99083.1, cobA, APA99090.1, cobL, APA99875.1, hemE, cysG, cobB, cobO, chlD, cobQ, mmaB, APB01332.1
Porphyrin and chlorophyll metabolism, and Cytochrome complex assembly: ccsB, APA94208.1, APA94209.1, APA94210.1, APA94211.1, hemL, hemB, APA94222.1, hemC, hemA, rex, APA94226.1, APA94227.1, cobM, cobF, bluB, hemD, APA96213.1, cbiB, cobP, cobS, hemH, cobN, APA99083.1, cobA, APA99090.1, cobL, APA99875.1, hemE, cysG, cobB, cobO, chlD, cobQ, mmaB, APB01332.1
